Beta-alanine metabolism in Staphylococcus warneri L37603
Subsystem of AGORA2 Staphylococcus warneri L37603, a genome-scale metabolic model of Staphylococcus warneri L37603, version 2.01. It holds 8 reactions and 16 genes.

1. Aminobutyraldehyde Dehydrogenase (ABUTD), EC 1.2.1.-, 1.2.1.19, 1.2.1.3
   4-Aminobutanal + H2O + NAD+ -> 4-Aminobutanoate + 2 H+ + NADH  (cytosol)
   Genes: (WP_002450439.1 or STAWA0001_RS07890 or STAWA0001_RS10940 or WP_002452256.1 or WP_002450104.1 or WP_002451671.1) or (STAWA0001_RS06245 or WP_002451355.1)
   Rhea 19108; KEGG R02549; MetaNetX MNXR95191

2. 4-Aminobutyraldehyde:nad[c]+ oxidoreductase (ABUTR), EC 1.2.1.3
   4-Aminobutanal + H2O + NADP+ <-> 4-Aminobutanoate + 2 H+ + NADPH  (cytosol)
   Genes: STAWA0001_RS10940 or WP_002450439.1 or STAWA0001_RS07890 or WP_002451671.1 or WP_002450104.1 or WP_002452256.1
   MetaNetX MNXR14923

3. Aspartate 1-Decarboxylase (ASP1DC), EC 4.1.1.11, 4.1.1.15
   L-aspartate + H+ -> beta-alanine + CO2  (cytosol)
   Genes: 596319.3.86.peg
   Rhea 19500; KEGG R00489; MetaNetX MNXR96077

4. B-alanine-pyruvate aminotransferase (APATr), EC 2.6.1.18
   beta-alanine + Pyruvate <-> L-alanine + 3-oxopropanoate  (cytosol)
   Genes: WP_002452161.1
   MetaNetX MNXR738

5. N-(D-1-carboxyethyl)-beta-alanine:NAD+ oxidoreductase(beta-alanine-forming) (CEBALAOR)
   beta-Alanopine + H2O + NAD+ <-> beta-alanine + H+ + NADH + Pyruvate  (cytosol)
   Genes: WP_002451172.1 or STAWA0001_RS05370

6. N-Acetyl-beta-alanine amidohydrolase (NABALAAH)
   H2O + N-Acetyl-beta-alanine <-> Acetate + beta-alanine  (cytosol)
   Genes: STAWA0001_RS04365 or WP_037552029.1

7. beta-Alanyl-CoA cmmonia-lyase (BACOAAL)
   beta-Alanyl-CoA <-> H+ + Ammonium + acryloyl-CoA(4-)  (cytosol)
   Genes: WP_002450800.1 or STAWA0001_RS03530

8. Beta-Aminopropion Aldehyde:NAD+ Oxidoreductase (BAMPPALDOX)
   beta-Aminopropion aldehyde + H2O + NAD+ -> beta-alanine + 2 H+ + NADH  (cytosol)
   Genes: WP_002452256.1 or WP_002450104.1 or WP_002451671.1 or WP_002450439.1 or STAWA0001_RS07890 or STAWA0001_RS10940
   MetaNetX MNXR95891